Organism: Raoultella planticola
Category: Metabolic
Propagated by homology from PW002072

Description
Adenosine is first incorporated into the cytosol through either a nupG or a nupC transporter. Once in the cytosol, adenosine is degraded into adenine by reacting with a water and a adenosine nucleosidase, releasing a D-ribofuranose and a adenine. The adenine then reacts with a PRPP through a adenine phosphoribosyltransferase resulting in the release of a pyrophosphate and an AMP . The AMP in turn reacts with a water molecule through a AMP nucleosidase resulting in the release of a D-ribofuranose 5-phosphate and a adenine.

Reactions among these elements
1. Adenosine monophosphate + Pyrophosphate <=> Adenine + Phosphoribosyl pyrophosphate; enzyme: Adenine phosphoribosyltransferase, adenine phosphoribosyltransferase
2. Adenosine + Water => β-D-ribofuranose + Adenine; enzyme: riboflavin synthase

Proteins
MFS transporter; riboflavin synthase; Adenine phosphoribosyltransferase; uridine phosphorylase

Genes in the diagram
DN603_01975, ribE, apt, DMB90_08460

Compounds and other labels in the diagram
Adenine; Adenosine; Adenosine monophosphate; D-Ribose 5-phosphate; Hydrogen Ion; Magnesium; Phosphoribosyl pyrophosphate; Pyrophosphate; Water; β-D-ribofuranose

Pathway: Adenine and Adenosine Salvage III (PW564989)